XMP biosynthesis via de novo pathway in Planococcus halotolerans

Class: Purine metabolism. Proteins placed by automatic annotation (unreviewed entries).

Sub-pathway: XMP from IMP
Step 1 of 1: IMP dehydrogenase (EC 1.1.1.205). Genes: guaB (DP120_18155, A0A365KI20)
  IMP + NAD(+) + H2O = XMP + NADH + H(+) [RHEA:11708]
